MapMan bin: Cell cycle organisation > mitosis and meiosis > meiotic recombination > meiotic crossover > class I interference-sensitive crossover pathway > DNA helicase (RCK/MER3)
Species: Phyllostachys edulis
Database: MapMan bin assignment (PLAZA 5.0)
Identifier: 13.3.5.5.1.1
Parent bin: Cell cycle organisation > mitosis and meiosis > meiotic recombination > meiotic crossover > class I interference-sensitive crossover pathway

Genes assigned to this bin (1):
- PH02Gene18690
